L-tryptophan biosynthesis in Bifidobacterium olomucense

Class: Amino-acid biosynthesis. Proteins placed by automatic annotation (unreviewed entries).

Sub-pathway: L-tryptophan from chorismate
Step 1 of 5: anthranilate synthase (EC 4.1.3.27). Genes: trpE (G1C97_0955, A0A7Y0EZ29)
  chorismate + L-glutamine = anthranilate + pyruvate + L-glutamate + H(+) [RHEA:21732]
Step 2 of 5: anthranilate phosphoribosyltransferase (EC 2.4.2.18). Genes: trpD (G1C97_0588, A0A7Y0HX64)
  N-(5-phospho-beta-D-ribosyl)anthranilate + diphosphate = 5-phospho-alpha-D-ribose 1-diphosphate + anthranilate [RHEA:11768]
Step 5 of 5: tryptophan synthase (EC 4.2.1.20). Genes: trpA (G1C97_0891, A0A7Y0EWZ1)
  (1S,2R)-1-C-(indol-3-yl)glycerol 3-phosphate + L-serine = D-glyceraldehyde 3-phosphate + L-tryptophan + H2O [RHEA:10532]
Step 5 of 5: tryptophan synthase (EC 4.2.1.20); indole-3-glycerol-phosphate synthase (EC 4.1.1.48). Genes: trpB (G1C97_0890, A0A7Y0EWZ7)
  (1S,2R)-1-C-(indol-3-yl)glycerol 3-phosphate + L-serine = D-glyceraldehyde 3-phosphate + L-tryptophan + H2O [RHEA:10532]
  1-(2-carboxyphenylamino)-1-deoxy-D-ribulose 5-phosphate + H(+) = (1S,2R)-1-C-(indol-3-yl)glycerol 3-phosphate + CO2 + H2O [RHEA:23476]
